Siroheme biosynthesis in Tepidibacillus decaturensis

Class: Porphyrin-containing compound metabolism. Proteins placed by automatic annotation (unreviewed entries).

Sub-pathway: sirohydrochlorin from precorrin-2
Step 1 of 1: precorrin-2 dehydrogenase (EC 1.3.1.76). Genes: U473_02555 (A0A135L235)
  precorrin-2 + NAD(+) = sirohydrochlorin + NADH + 2 H(+) [RHEA:15613]
